Organism: Kluyvera genomosp. 2. Proteins placed by automatic annotation (unreviewed entries).

Member: cysteine desulfurase (EC 2.8.1.7). Genes: iscS (C8256_00315, A0A2T2Y7G3)
  (sulfur carrier)-H + L-cysteine = (sulfur carrier)-SH + L-alanine [RHEA:43892]
Other members. Genes: sufE (C8256_17370, A0A2T2XYY5)

Pathway: iron-sulfur cluster biosynthesis (cofactor biosynthesis) in Kluyvera genomosp. 2.
